Gluconeogenesis in Sphaerimonospora thailandensis

Class: Carbohydrate biosynthesis. Proteins placed by automatic annotation (unreviewed entries).

Member: phosphoenolpyruvate carboxykinase (GTP) (EC 4.1.1.32). Genes: pckG (Mth01_14400, A0A8J3R4Z4)
  oxaloacetate + GTP = phosphoenolpyruvate + GDP + CO2 [RHEA:10388]
Member: fructose-bisphosphatase (EC 3.1.3.11). Genes: Mth01_14620 (A0A8J3R744)
  beta-D-fructose 1,6-bisphosphate + H2O = beta-D-fructose 6-phosphate + phosphate [RHEA:11064]
Member: triose-phosphate isomerase (EC 5.3.1.1). Genes: tpiA (Mth01_22670, A0A8J3R9T4)
  D-glyceraldehyde 3-phosphate = dihydroxyacetone phosphate [RHEA:18585]
